Organism: Stakelama sediminis. Proteins placed by automatic annotation (unreviewed entries).

Sub-pathway: FAD from FMN
Step 1 of 1: FAD synthase (EC 2.7.7.2); riboflavin kinase (EC 2.7.1.26). Genes: FHR23_000745 (A0A840YW10)
  FMN + ATP + H(+) = FAD + diphosphate [RHEA:17237]
  riboflavin + ATP = FMN + ADP + H(+) [RHEA:14357]

Pathway: FAD biosynthesis (cofactor biosynthesis) in Stakelama sediminis.
